One subsystem of 1234680.3 (emmamglass/ProbioticsAndWomensHealth), a genome-scale metabolic model of Streptococcus rubneri: 6 reactions and 1 gene.
The model file names no subsystems; reactions are grouped by the subsystem or pathway that their identifiers have in BiGG, VMH, KEGG or MetaCyc, so a group may be only a fragment of its pathway.
Gene identifiers with a prefix, such as stra:ATM98_02140, appear to be sequence matches in KEGG and can belong to other species.

1. 2-(2'-methylthio)ethylmalate hydroxymutase, EC 5.4.4.-
   2-(2'-Methylthio)ethylmalate ⇌ 3-(2'-Methylthio)ethylmalate  (cytosol)
   Genes: stra:ATM98_02140

2. 2-(3'-methylthio)heptylmalate hydroxymutase, EC 5.4.4.-
   2-(7'-Methylthio)heptylmalate ⇌ 3-(7'-Methylthio)heptylmalate  (cytosol)
   Genes: stra:ATM98_02140

3. 2-(3'-methylthio)butylmalate hydroxymutase, EC 5.4.4.-
   2-(4'-Methylthio)butylmalate ⇌ 3-(4'-Methylthio)butylmalate  (cytosol)
   Genes: stra:ATM98_02140

4. 2-(3'-methylthio)pentylmalate hydroxymutase, EC 5.4.4.-
   2-(5'-Methylthio)pentylmalate ⇌ 3-(5'-Methylthio)pentylmalate  (cytosol)
   Genes: stra:ATM98_02140

5. 2-(3'-methylthio)hexylmalate hydroxymutase, EC 5.4.4.-
   2-(6'-Methylthio)hexylmalate ⇌ 3-(6'-Methylthio)hexylmalate  (cytosol)
   Genes: stra:ATM98_02140

6. 2-(3'-methylthio)propylmalate hydroxymutase, EC 5.4.4.-
   2-(3'-Methylthio)propylmalate ⇌ 3-(3'-Methylthio)propylmalate  (cytosol)
   Genes: stra:ATM98_02140

Subsystem: Glucosinolate biosynthesis